AMP biosynthesis via de novo pathway in Cellulosimicrobium funkei

Class: Purine metabolism. Proteins placed by automatic annotation (unreviewed entries).

Sub-pathway: AMP from IMP
Step 1 of 2: adenylosuccinate synthase (EC 6.3.4.4). Genes: purA (FB00_14605, A0A0H2KKA8), purA (E1O70_07925, A0A4Y8R594)
  IMP + L-aspartate + GTP = N(6)-(1,2-dicarboxyethyl)-AMP + GDP + phosphate + 2 H(+) [RHEA:15753]
Step 2 of 2: adenylosuccinate lyase (EC 4.3.2.2). Genes: purB (E1O70_06835, A0A4Y8R396)
  (2S)-2-[5-amino-1-(5-phospho-beta-D-ribosyl)imidazole-4-carboxamido]succinate = 5-amino-1-(5-phospho-beta-D-ribosyl)imidazole-4-carboxamide + fumarate [RHEA:23920]
  N(6)-(1,2-dicarboxyethyl)-AMP = fumarate + AMP [RHEA:16853]
